Organism: Paracoccidioides brasiliensis. Proteins placed by automatic annotation (unreviewed entries).

Other members. Genes: PADG_08508 (C1GMM2)

Pathway: L-alanine degradation via transaminase pathway (amino-acid degradation) in Paracoccidioides brasiliensis.
